Aromatic Compounds Degradation, B Ketoadipate pathway in Shewanella frigidimarina NCIMB 400
Subsystem of EMBL GEMs Shewanella frigidimarina NCIMB 400, a genome-scale metabolic model of Shewanella frigidimarina NCIMB 400. It holds 4 reactions and 2 genes.
The model file names no subsystems; reactions are grouped by the subsystem or pathway that their identifiers have in BiGG, VMH, KEGG or MetaCyc, so a group may be only a fragment of its pathway.

reaction | equation | compartment | EC | gene rule | PMID
Protocatechuate 3 4 dioxygenase | O2 + 3,4-Dihydroxybenzoate -> 2 H+ + Cis,cis-Butadiene-1,2,4-tricarboxylate | cytosol | 1.13.11.3 | - | -
MUCCY kt | H+ + Cis,cis-Butadiene-1,2,4-tricarboxylate -> 4-Carboxymuconolactone | cytosol | 5.5.1.2 | - | -
4CMLCL kt | H+ + 4-Carboxymuconolactone -> CO2 + 5-Oxo-4,5-dihydrofuran-2-acetate | cytosol | 4.1.1.44 | SFRI_RS18740 [WP_011639061_1] | -
3-oxoadipate enol-lactone hydrolase | H2O + 5-Oxo-4,5-dihydrofuran-2-acetate -> H+ + 3-Oxoadipate | cytosol | 3.1.1.24 | SFRI_RS09070 [WP_011637229_1] | -